Organism: Lapidilactobacillus dextrinicus DSM 20335. Proteins placed by automatic annotation (unreviewed entries).

Sub-pathway: AMP from ADP
Step 1 of 1: adenylate kinase (EC 2.7.4.3). Genes: adk (FC84_GL000265, A0A0R2BTI2)
  AMP + ATP = 2 ADP [RHEA:12973]

Sub-pathway: AMP from adenine
Step 1 of 1: adenine phosphoribosyltransferase (EC 2.4.2.7). Genes: apt (FC84_GL001517, A0A0R2BII0)
  AMP + diphosphate = 5-phospho-alpha-D-ribose 1-diphosphate + adenine [RHEA:16609]

Pathway: AMP biosynthesis via salvage pathway (purine metabolism) in Lapidilactobacillus dextrinicus DSM 20335.
